Organism: Citrus clementina
Source: MapMan bin assignment (PLAZA 5.0)

Genes assigned to this bin (1):
- LOC18031816 (regulatory protein NPR5)

MapMan bin: RNA biosynthesis > transcriptional regulation > bZIP  transcription factor superfamily > TGA transcription factor activity > transcriptional co-activator (BOP)
Identifier: 15.5.4.4.2
Parent bin: RNA biosynthesis > transcriptional regulation > bZIP  transcription factor superfamily > TGA transcription factor activity
